Organism: Capsicum annuum
Source: MapMan bin assignment (PLAZA 5.0)

Genes assigned to this bin (1):
- CAN.G1038.16

MapMan bin: RNA processing > pre-mRNA splicing > U2-type-intron-specific major spliceosome > U2 small nuclear ribonucleoprotein particle (snRNP) > splicing factor 3A complex > component SF3A2
Identifier: 16.2.1.2.3.2
Parent bin: RNA processing > pre-mRNA splicing > U2-type-intron-specific major spliceosome > U2 small nuclear ribonucleoprotein particle (snRNP) > splicing factor 3A complex
